Organism: Novimethylophilus kurashikiensis. Proteins placed by automatic annotation (unreviewed entries).

Sub-pathway: FMN from riboflavin (ATP route)
Step 1 of 1: riboflavin kinase (EC 2.7.1.26); FAD synthase (EC 2.7.7.2). Genes: ribF (NMK_1717, A0A2R5F7J2)
  riboflavin + ATP = FMN + ADP + H(+) [RHEA:14357]
  FMN + ATP + H(+) = FAD + diphosphate [RHEA:17237]

Pathway: FMN biosynthesis (cofactor biosynthesis) in Novimethylophilus kurashikiensis.
